Ptpn2
Organism: Rattus norvegicus (translated from human by orthology)
Identifier: A0A8I6AMA6

Regulation collected from pathway and interaction resources:
Cdk1 (Cyclin-dependent kinase 1) acts on Ptpn2 [HPRD, HPRD-phos, PhosphoPoint, PhosphoSite, SIGNOR, iPTMnet, phosphoELM; PMID 15030318, 18669648, 18767875, 19413330, 19651622, 20068231]
Cdk2 acts on Ptpn2 [HPRD, HPRD-phos, PhosphoPoint, PhosphoSite, SIGNOR, iPTMnet, phosphoELM; PMID 15030318, 18669648, 18767875, 19413330, 19651622, 20068231]
Cdk5 (Cyclin-dependent kinase 5) acts on Ptpn2 [HPRD, HPRD-phos, PhosphoPoint, PhosphoSite, iPTMnet, phosphoELM; PMID 15030318, 18669648, 18767875, 19413330, 19651622, 20068231]
Egfr acts on Ptpn2 [BioGRID, HPRD, PhosphoPoint; PMID 11514572, 15588985, 9488479]
Insr acts on Ptpn2 [Adhesome, HPRD, PhosphoPoint; PMID 12612081, 15192089, 15588985]
A0A8I6AM23 acts on Ptpn2 [HPRD, PhosphoPoint; PMID 11909529, 15588985]
A6J6G1 inhibits Ptpn2 [Adhesome, HPRD; PMID 9488479, 15588985]
Jak3 (Tyrosine-protein kinase JAK3) acts on Ptpn2 [HPRD, PhosphoPoint; PMID 11909529, 15588985]
Pdgfrb (Platelet-derived growth factor receptor beta) acts on Ptpn2 [HPRD, PhosphoPoint; PMID 14966296, 15588985]
Itga1 (Integrin alpha-1) activates Ptpn2 [Adhesome, HPRD, Wang; PMID 15592458]
Itga5 activates Ptpn2 [Adhesome, Wang; PMID 15592458]
Src (Proto-oncogene tyrosine-protein kinase Src) inhibits Ptpn2 [Adhesome, HPRD, PhosphoPoint; PMID 15696169]
Signalling regulators without a cited paper, each activates Ptpn2: A0A8I6ACC3, A6HGH9, Itga10, Itga11, Itga2, Itga2b, Itga3, Itga4, Itga6, Itga7, Itga8, Itga9, Itgad, Itgal, Itgam, Itgav, Itgax [Wang]
A0A0G2JSI8 regulates transcription of Ptpn2 [HTRIdb; PMID 20610535]
Foxp3 regulates transcription of Ptpn2 [HTRIdb; PMID 20554955]
Binding partners, no direction known: Kpnb1 [HPRD, InnateDB; PMID 9261175]